Organism: Parahoeflea olei. Proteins placed by automatic annotation (unreviewed entries).

Sub-pathway: UMP from uracil
Step 1 of 1: uracil phosphoribosyltransferase (EC 2.4.2.9). Genes: upp (AWJ14_01480, A0A1C1YX51)
  UMP + diphosphate = 5-phospho-alpha-D-ribose 1-diphosphate + uracil [RHEA:13017]

Pathway: UMP biosynthesis via salvage pathway (pyrimidine metabolism) in Parahoeflea olei.
